Organism: Proteus vulgaris. Proteins placed by automatic annotation (unreviewed entries).

Sub-pathway: CoA from (R)-pantothenate
Step 1 of 5: pantothenate kinase (EC 2.7.1.33). Genes: coaA (GTH24_00600, A0A6G6SD88)
  (R)-pantothenate + ATP = (R)-4'-phosphopantothenate + ADP + H(+) [RHEA:16373]
Step 3 of 5: phosphopantothenoylcysteine decarboxylase (EC 4.1.1.36); phosphopantothenate--cysteine ligase (CTP) (EC 6.3.2.5). Genes: coaBC (GTH24_00090, A0A6G6SH47)
  N-[(R)-4-phosphopantothenoyl]-L-cysteine + H(+) = (R)-4'-phosphopantetheine + CO2 [RHEA:16793]
  (R)-4'-phosphopantothenate + L-cysteine + CTP = N-[(R)-4-phosphopantothenoyl]-L-cysteine + CMP + diphosphate + H(+) [RHEA:19397]
Step 4 of 5: pantetheine-phosphate adenylyltransferase (EC 2.7.7.3). Genes: coaD (GTH24_00140, A0A6G6SCH5)
  (R)-4'-phosphopantetheine + ATP + H(+) = 3'-dephospho-CoA + diphosphate [RHEA:19801]
Step 5 of 5: dephospho-CoA kinase (EC 2.7.1.24). Genes: coaE (GTH24_13940, A0A6G6SME9)
  3'-dephospho-CoA + ATP = ADP + CoA + H(+) [RHEA:18245]

Pathway: coenzyme A biosynthesis (cofactor biosynthesis) in Proteus vulgaris.
